Fatty acid biosynthesis - Treponema pallidum subsp. pallidum Nichols
KEGG pathway tpa00061
Organism: Treponema pallidum subsp. pallidum Nichols (Prokaryotes > Bacteria > Spirochaetota > Treponema)
Projected from a reference pathway through KEGG orthologs, so not all of it need apply to this organism.
Class: Metabolism > Lipid metabolism

Reactions
  Hexadecanoic acid => Palmitoyl-CoA. ATP + Hexadecanoic acid + CoA <=> AMP + Palmitoyl-CoA + Diphosphate (R01280, EC 6.2.1.3). Catalysed by long-chain-fatty-acid---CoA ligase: TP_0145.
  Long-chain fatty acid => Long-chain acyl-CoA. ATP + Long-chain fatty acid + CoA <=> AMP + Diphosphate + Long-chain acyl-CoA (R00390, EC 6.2.1.3). Catalysed by long-chain-fatty-acid---CoA ligase: TP_0145.

Other genes on the map
  TP_0808: acyl carrier protein (acpP) [K02078]

Modules complete in this genome
  beta-Oxidation, acyl-CoA synthesis (M00086)
